Protoheme biosynthesis in Afipia carboxidovorans OM5

Class: Porphyrin-containing compound metabolism. Proteins placed by automatic annotation (unreviewed entries).

Sub-pathway: protoheme from protoporphyrin-IX
Step 1 of 1: protoporphyrin ferrochelatase (EC 4.98.1.1); coproporphyrin ferrochelatase (EC 4.99.1.9). Genes: hemH (OCA5_c30330, B6JAY7)
  heme b + 2 H(+) = protoporphyrin IX + Fe(2+) [RHEA:22584]
  Fe-coproporphyrin III + 2 H(+) = coproporphyrin III + Fe(2+) [RHEA:49572]
